# Fatty acid degradation - Nostoc sp. CENA543
KEGG pathway noe00071
Organism: Nostoc sp. CENA543 (Prokaryotes > Bacteria > Cyanobacteriota > Nostoc)
The steps and any description are KEGG's general ones. This genome's genes are matched to them by orthology.
Class: Metabolism > Lipid metabolism

## Reactions
  Hexadecanoic acid <=> Palmitoyl-CoA. ATP + Hexadecanoic acid + CoA <=> AMP + Palmitoyl-CoA + Diphosphate (R01280, EC 6.2.1.3). Catalysed by long-chain-fatty-acid---CoA ligase: CLI64_11680.
  Primary alcohol <=> Aldehyde. Primary alcohol + NAD+ <=> Aldehyde + NADH + H+ (R00623, EC 1.1.1.1). Catalysed by S-(hydroxymethyl)glutathione dehydrogenase / alcohol dehydrogenase: CLI64_02830; alcohol dehydrogenase, propanol-preferring: CLI64_04570.
  Aldehyde <=> Fatty acid. Aldehyde + NAD+ + H2O <=> Fatty acid + NADH + H+ (R00631, EC 1.2.1.3). Catalysed by aldehyde dehydrogenase (NAD+): CLI64_13470, CLI64_27670.

## Compounds on the reference map, across all species
CoA; Acetyl-CoA; Aldehyde; Butanoyl-CoA; Palmitoyl-CoA; Fatty acid; Primary alcohol; Acyl-carrier protein; Hexadecanoic acid; Acetoacetyl-CoA; Reduced rubredoxin; Oxidized rubredoxin; Glutarate; Hexadecanal; Glutaryl-CoA; Long-chain fatty acid; 1-Hexadecanol; Crotonoyl-CoA; (S)-3-Hydroxybutanoyl-CoA; Alkane; Lauroyl-CoA; Octanoyl-CoA; Tetradecanoyl-CoA; L-Palmitoylcarnitine; 2-trans-Dodecenoyl-CoA; omega-Hydroxy fatty acid; (R)-3-Hydroxybutanoyl-CoA; alpha-Hydroxy fatty acid; (S)-3-Hydroxyhexadecanoyl-CoA; 3-Oxopalmitoyl-CoA; (S)-3-Hydroxytetradecanoyl-CoA; 3-Oxotetradecanoyl-CoA; (S)-3-Hydroxydodecanoyl-CoA; 3-Oxododecanoyl-CoA; (S)-Hydroxydecanoyl-CoA; 3-Oxodecanoyl-CoA; (S)-3-Hydroxyoctanoyl-CoA; 3-Oxooctanoyl-CoA; (S)-Hydroxyhexanoyl-CoA; 3-Oxohexanoyl-CoA; Hexanoyl-CoA; trans-Hex-2-enoyl-CoA; trans-Hexadec-2-enoyl-CoA; trans-Tetradec-2-enoyl-CoA; Decanoyl-CoA; trans-Dec-2-enoyl-CoA; trans-Oct-2-enoyl-CoA; trans,cis-Lauro-2,6-dienoyl-CoA; cis,cis-3,6-Dodecadienoyl-CoA; Long-chain acyl-[acyl-carrier protein]

## Modules complete in this genome
  beta-Oxidation, acyl-CoA synthesis (M00086)

## Related pathways
  Citrate cycle (TCA cycle); Fatty acid biosynthesis; Glycerolipid metabolism; Glyoxylate and dicarboxylate metabolism; Butanoate metabolism
